Pathway: Cationic antimicrobial peptide (CAMP) resistance - Alistipes dispar
KEGG pathway ada01503
Organism: Alistipes dispar (Prokaryotes > Bacteria > Bacteroidota > Alistipes)
Derived from the reference map by orthology, which does not show that the pathway is active here.
Class: Human Diseases > Drug resistance: antimicrobial

Interactions and regulation (reference wiring, genes placed by orthology)
- vmeA group (vmeA, A5CPEGH6_07400 [acrA], A5CPEGH6_07410 [acrA], A5CPEGH6_12000 [acrA]) binds A5CPEGH6_07390 [acrB] group (A5CPEGH6_07390 [acrB], A5CPEGH6_07420 [acrB], A5CPEGH6_11990 [acrB], A5CPEGH6_23630 [acrB]).
- The complex of vmeA group + A5CPEGH6_07390 [acrB] group binds A5CPEGH6_03720 [tolC] group (A5CPEGH6_03720 [tolC], A5CPEGH6_07430 [tolC], A5CPEGH6_07520 [tolC], A5CPEGH6_10090 [tolC], A5CPEGH6_10900 [tolC], A5CPEGH6_12010 [tolC], A5CPEGH6_20790 [tolC], A5CPEGH6_22250 [tolC]).
- lpxA activates KDO2-lipid A.

Genes
- A5CPEGH6_06330: hypothetical protein [K01448; EC 3.5.1.28]
- A5CPEGH6_06880: serine protease [K04771; EC 3.4.21.107]
- A5CPEGH6_10030: protease [K04771; EC 3.4.21.107]
- A5CPEGH6_07400: acriflavin resistance protein [K03585]
- A5CPEGH6_07410: MexH family multidrug efflux RND transporter periplasmic adaptor subunit [K03585]
- A5CPEGH6_12000: cation efflux system protein [K03585]
- vmeA (A5CPEGH6_21750): multidrug transporter [K03585]
- A5CPEGH6_23620: hemolysin
- A5CPEGH6_07390: multidrug efflux RND transporter permease subunit [K18138]
- A5CPEGH6_07420: acriflavin resistance protein [K18138]
- A5CPEGH6_11990: cation transporter [K18138]
- A5CPEGH6_23630: multidrug transporter AcrB [K18138]
- A5CPEGH6_03720: transporter [K12340]
- A5CPEGH6_07430: membrane protein [K12340]
- A5CPEGH6_07520: transporter [K12340]
- A5CPEGH6_10090: membrane protein [K12340]
- A5CPEGH6_10900: transporter [K12340]
- A5CPEGH6_12010: membrane protein [K12340]
- A5CPEGH6_20790: transporter [K12340]
- A5CPEGH6_22250: membrane protein [K12340]
- lpxA (A5CPEGH6_04710): acyl-[acyl-carrier-protein]--UDP-N-acetylglucosam ine O-acyltransferase [K00677; EC 2.3.1.129]
